Protoporphyrin-IX biosynthesis in Burhinus bistriatus

Class: Porphyrin-containing compound metabolism. Proteins placed by automatic annotation (unreviewed entries).

Sub-pathway: 5-aminolevulinate from glycine
Step 1 of 1: 5-aminolevulinate synthase (EC 2.3.1.37). Genes: Alas1 (BURBIS_R02545, A0A7K4TDS9)
  succinyl-CoA + glycine + H(+) = 5-aminolevulinate + CO2 + CoA [RHEA:12921]

Sub-pathway: coproporphyrinogen-III from 5-aminolevulinate
Step 1 of 4: porphobilinogen synthase (EC 4.2.1.24). Genes: Alad (BURBIS_R00474, A0A7K4TEL0)
  2 5-aminolevulinate = porphobilinogen + 2 H2O + H(+) [RHEA:24064]
Step 2 of 4: hydroxymethylbilane synthase (EC 2.5.1.61). Genes: Hmbs (BURBIS_R00937, A0A7K4TDU8)
  4 porphobilinogen + H2O = hydroxymethylbilane + 4 NH4(+) [RHEA:13185]
Step 3 of 4: uroporphyrinogen-III synthase (EC 4.2.1.75). Genes: Uros (BURBIS_R03616, A0A7K4T9D0)
  hydroxymethylbilane = uroporphyrinogen III + H2O [RHEA:18965]
Step 4 of 4: uroporphyrinogen decarboxylase (EC 4.1.1.37). Genes: Urod (BURBIS_R04459, A0A7K4SNB0)
  uroporphyrinogen III + 4 H(+) = coproporphyrinogen III + 4 CO2 [RHEA:19865]
  uroporphyrinogen I + 4 H(+) = coproporphyrinogen I + 4 CO2 [RHEA:31239]

Sub-pathway: protoporphyrinogen-IX from coproporphyrinogen-III (O2 route)
Step 1 of 1: coproporphyrinogen oxidase (EC 1.3.3.3). Genes: Cpox (BURBIS_R06632, A0A7K4TFX3)
  coproporphyrinogen III + O2 + 2 H(+) = protoporphyrinogen IX + 2 CO2 + 2 H2O [RHEA:18257]
